Organism: Weizmannia acidilactici. Proteins placed by automatic annotation (unreviewed entries).

Sub-pathway: (S)-malate from fumarate
Step 1 of 1: fumarate hydratase (EC 4.2.1.2). Genes: fumC (BpJC7_12890, A0A5J4J4S9)
  (S)-malate = fumarate + H2O [RHEA:12460]

Sub-pathway: oxaloacetate from (S)-malate (quinone route)
Step 1 of 1: malate dehydrogenase (quinone) (EC 1.1.5.4). Genes: mqo (BpJC7_13540, A0A5J4JEF1)
  (S)-malate + a quinone = a quinol + oxaloacetate [RHEA:46012]

Sub-pathway: isocitrate from oxaloacetate
Step 1 of 2: citrate synthase (unknown stereospecificity) (EC 2.3.3.16); citrate (Si)-synthase (EC 2.3.3.1). Genes: citZ (BpJC7_14760, A0A5J4JDN4), citA (BpJC7_22380, A0A5J4JJM8), mmgD (BpJC7_23480, A0A5J4JK25)
  oxaloacetate + acetyl-CoA + H2O = citrate + CoA + H(+) [RHEA:16845]
Step 2 of 2: aconitate hydratase (EC 4.2.1.3). Genes: citB_1 (BpJC7_15750, A0A5J4J5N3), citB_2 (BpJC7_27230, A0A5J4JLB8)
  citrate = D-threo-isocitrate [RHEA:10336]

Sub-pathway: succinate from succinyl-CoA (ligase route)
Step 1 of 1: succinate--CoA ligase (ADP-forming) (EC 6.2.1.5); succinate--CoA ligase (GDP-forming) (EC 6.2.1.4). Genes: sucC (BpJC7_03640, A0A5J4JBD0), sucD (BpJC7_03630, A0A5J4JF39)
  succinate + ATP + CoA = succinyl-CoA + ADP + phosphate [RHEA:17661]
  GTP + succinate + CoA = succinyl-CoA + GDP + phosphate [RHEA:22120]

Pathway: tricarboxylic acid cycle (carbohydrate metabolism) in Weizmannia acidilactici.
